Valine, leucine and isoleucine degradation - Lysinibacillus varians
KEGG pathway lgy00280
Organism: Lysinibacillus varians (Prokaryotes > Bacteria > Bacilli > Lysinibacillus)
Derived from the reference map by orthology, which does not show that the pathway is active here.
Class: Metabolism > Amino acid metabolism

Leucine degradation, leucine => acetoacetate + acetyl-CoA (module M00036, partly present)
1. L-Leucine <=> 4-Methyl-2-oxopentanoate. L-Leucine + 2-Oxoglutarate <=> 4-Methyl-2-oxopentanoate + L-Glutamate (R01090, EC 2.6.1.42). Catalysed by branched-chain amino acid aminotransferase: T479_06420.
2. 4-Methyl-2-oxopentanoate + Enzyme N6-(lipoyl)lysine => [Dihydrolipoyllysine-residue (2-methylpropanoyl)transferase] S-(3-methylbutanoyl)dihydrolipoyllysine. 4-Methyl-2-oxopentanoate + Thiamin diphosphate <=> 3-Methyl-1-hydroxybutyl-ThPP + CO2 (R07601, EC 1.2.4.4). Catalysed by 2-oxoisovalerate dehydrogenase E1 component subunit alpha: T479_14155; 2-oxoisovalerate dehydrogenase E1 component subunit beta: T479_14150. Then: 3-Methyl-1-hydroxybutyl-ThPP + Enzyme N6-(lipoyl)lysine <=> [Dihydrolipoyllysine-residue (2-methylpropanoyl)transferase] S-(3-methylbutanoyl)dihydrolipoyllysine + Thiamin diphosphate (R07602, EC 1.2.4.4). Catalysed by 2-oxoisovalerate dehydrogenase E1 component subunit alpha: T479_14155; 2-oxoisovalerate dehydrogenase E1 component subunit beta: T479_14150.
3. [Dihydrolipoyllysine-residue (2-methylpropanoyl)transferase] S-(3-methylbutanoyl)dihydrolipoyllysine => 3-Methylbutanoyl-CoA + Enzyme N6-(dihydrolipoyl)lysine. 3-Methylbutanoyl-CoA + Enzyme N6-(dihydrolipoyl)lysine <=> CoA + [Dihydrolipoyllysine-residue (2-methylpropanoyl)transferase] S-(3-methylbutanoyl)dihydrolipoyllysine (R04097, EC 2.3.1.168). Catalysed by 2-oxoisovalerate dehydrogenase E2 component (dihydrolipoyl transacylase): T479_14145.
4. Enzyme N6-(dihydrolipoyl)lysine => Enzyme N6-(lipoyl)lysine. Enzyme N6-(dihydrolipoyl)lysine + NAD+ <=> Enzyme N6-(lipoyl)lysine + NADH + H+ (R07618, EC 1.8.1.4). Catalysed by dihydrolipoyl dehydrogenase: T479_03765, T479_04170, T479_14160.
5. From the product of step 3: 3-Methylbutanoyl-CoA => 3-Methylcrotonyl-CoA. 3-Methylbutanoyl-CoA + FAD <=> 3-Methylcrotonyl-CoA + FADH2 (R04095, EC 1.3.8.7). Catalysed by acyl-CoA dehydrogenase: T479_10020, T479_01970, T479_06585.
6. 3-Methylcrotonyl-CoA => 3-Methylglutaconyl-CoA. Reaction R04138. No gene is listed for this step.
7. 3-Methylglutaconyl-CoA <=> (S)-3-Hydroxy-3-methylglutaryl-CoA. Reaction R02085. No gene is listed for this step.
8. (S)-3-Hydroxy-3-methylglutaryl-CoA => Acetoacetate. (S)-3-Hydroxy-3-methylglutaryl-CoA <=> Acetyl-CoA + Acetoacetate (R01360, EC 4.1.3.4). Catalysed by hydroxymethylglutaryl-CoA lyase: T479_02240.

Propanoyl-CoA metabolism, propanoyl-CoA => succinyl-CoA (module M00741, partly present)
1. Propanoyl-CoA => (S)-Methylmalonyl-CoA. ATP + Propanoyl-CoA + HCO3- <=> ADP + Orthophosphate + (S)-Methylmalonyl-CoA (R01859, EC 6.4.1.3). Catalysed by propionyl-CoA carboxylase beta subunit: T479_14105.
2. (S)-Methylmalonyl-CoA <=> (R)-Methylmalonyl-CoA. (R)-Methylmalonyl-CoA <=> (S)-Methylmalonyl-CoA (R02765, EC 5.1.99.1). Catalysed by methylmalonyl-CoA/ethylmalonyl-CoA epimerase: T479_14110.
3. (R)-Methylmalonyl-CoA <=> Succinyl-CoA (R00833, EC 5.4.99.2). Catalysed by methylmalonyl-CoA mutase: T479_14135, T479_14140.

Further reactions
  L-Leucine <=> 4-Methyl-2-oxopentanoate. L-Leucine + H2O + NAD+ <=> 4-Methyl-2-oxopentanoate + Ammonia + NADH + H+ (R01088, EC 1.4.1.9). Catalysed by leucine dehydrogenase: T479_14165.
  3-Methyl-2-oxobutanoic acid + Thiamin diphosphate => 2-Methyl-1-hydroxypropyl-ThPP. 3-Methyl-2-oxobutanoic acid + Thiamin diphosphate <=> 2-Methyl-1-hydroxypropyl-ThPP + CO2 (R07599, EC 1.2.4.4). Catalysed by 2-oxoisovalerate dehydrogenase E1 component subunit alpha: T479_14155; 2-oxoisovalerate dehydrogenase E1 component subunit beta: T479_14150.
  2-Methyl-1-hydroxypropyl-ThPP + Enzyme N6-(lipoyl)lysine <=> [Dihydrolipoyllysine-residue (2-methylpropanoyl)transferase] S-(2-methylpropanoyl)dihydrolipoyllysine + Thiamin diphosphate (R07600, EC 1.2.4.4). Catalysed by 2-oxoisovalerate dehydrogenase E1 component subunit alpha: T479_14155; 2-oxoisovalerate dehydrogenase E1 component subunit beta: T479_14150.
  (S)-3-Methyl-2-oxopentanoic acid + Thiamin diphosphate => 2-Methyl-1-hydroxybutyl-ThPP. (S)-3-Methyl-2-oxopentanoic acid + Thiamin diphosphate <=> 2-Methyl-1-hydroxybutyl-ThPP + CO2 (R07603, EC 1.2.4.4). Catalysed by 2-oxoisovalerate dehydrogenase E1 component subunit alpha: T479_14155; 2-oxoisovalerate dehydrogenase E1 component subunit beta: T479_14150.
  Enzyme N6-(lipoyl)lysine + 2-Methyl-1-hydroxybutyl-ThPP => [Dihydrolipoyllysine-residue (2-methylpropanoyl)transferase] S-(2-methylbutanoyl)dihydrolipoyllysine + Thiamin diphosphate. 2-Methyl-1-hydroxybutyl-ThPP + Enzyme N6-(lipoyl)lysine <=> [Dihydrolipoyllysine-residue (2-methylpropanoyl)transferase] S-(2-methylbutanoyl)dihydrolipoyllysine + Thiamin diphosphate (R07604, EC 1.2.4.4). Catalysed by 2-oxoisovalerate dehydrogenase E1 component subunit alpha: T479_14155; 2-oxoisovalerate dehydrogenase E1 component subunit beta: T479_14150.
  [Dihydrolipoyllysine-residue (2-methylpropanoyl)transferase] S-(2-methylbutanoyl)dihydrolipoyllysine => (S)-2-Methylbutanoyl-CoA + Enzyme N6-(dihydrolipoyl)lysine. (S)-2-Methylbutanoyl-CoA + Enzyme N6-(dihydrolipoyl)lysine <=> CoA + [Dihydrolipoyllysine-residue (2-methylpropanoyl)transferase] S-(2-methylbutanoyl)dihydrolipoyllysine (R03174, EC 2.3.1.168). Catalysed by 2-oxoisovalerate dehydrogenase E2 component (dihydrolipoyl transacylase): T479_14145.
  (S)-2-Methylbutanoyl-CoA => 2-Methylbut-2-enoyl-CoA. (S)-2-Methylbutanoyl-CoA + Acceptor <=> 2-Methylbut-2-enoyl-CoA + Reduced acceptor (R03172, EC 1.3.8.1, 1.3.8.7). Catalysed by butyryl-CoA dehydrogenase: T479_02655; acyl-CoA dehydrogenase: T479_10020, T479_01970, T479_06585.
  (2S,3S)-3-Hydroxy-2-methylbutanoyl-CoA <=> 2-Methylacetoacetyl-CoA. (2S,3S)-3-Hydroxy-2-methylbutanoyl-CoA + NAD+ <=> 2-Methylacetoacetyl-CoA + NADH + H+ (R04203, EC 1.1.1.35). Catalysed by 3-hydroxyacyl-CoA dehydrogenase: T479_18950.
  2-Methylacetoacetyl-CoA => Propanoyl-CoA + Acetyl-CoA. Propanoyl-CoA + Acetyl-CoA <=> CoA + 2-Methylacetoacetyl-CoA (R00927, EC 2.3.1.16). Catalysed by acetyl-CoA acyltransferase: T479_07475, T479_18840.
  Acetyl-CoA <=> Acetoacetyl-CoA. 2 Acetyl-CoA <=> CoA + Acetoacetyl-CoA (R00238, EC 2.3.1.16, 2.3.1.9). Catalysed by acetyl-CoA C-acetyltransferase: T479_02640, T479_06080; acetyl-CoA acyltransferase: T479_07475, T479_18840.
  [Dihydrolipoyllysine-residue (2-methylpropanoyl)transferase] S-(2-methylpropanoyl)dihydrolipoyllysine => 2-Methylpropanoyl-CoA + Enzyme N6-(dihydrolipoyl)lysine. 2-Methylpropanoyl-CoA + Enzyme N6-(dihydrolipoyl)lysine <=> CoA + [Dihydrolipoyllysine-residue (2-methylpropanoyl)transferase] S-(2-methylpropanoyl)dihydrolipoyllysine (R02662, EC 2.3.1.168). Catalysed by 2-oxoisovalerate dehydrogenase E2 component (dihydrolipoyl transacylase): T479_14145.
  2-Methylpropanoyl-CoA => 2-Methylprop-2-enoyl-CoA. 2-Methylpropanoyl-CoA + Acceptor <=> 2-Methylprop-2-enoyl-CoA + Reduced acceptor (R02661, EC 1.3.8.1, 1.3.8.7). Catalysed by butyryl-CoA dehydrogenase: T479_02655; acyl-CoA dehydrogenase: T479_10020, T479_01970, T479_06585.
  (S)-3-Hydroxyisobutyrate <=> (S)-Methylmalonate semialdehyde. (S)-3-Hydroxyisobutyrate + NAD+ <=> (S)-Methylmalonate semialdehyde + NADH + H+ (R05066, EC 1.1.1.31). Catalysed by 3-hydroxyisobutyrate dehydrogenase: T479_03880, T479_03935.
  (S)-Methylmalonate semialdehyde => Methylmalonate. (S)-Methylmalonate semialdehyde + NAD+ + H2O <=> Methylmalonate + NADH + H+ (R03869, EC 1.2.1.3). Catalysed by aldehyde dehydrogenase (NAD+): T479_10935, T479_08870, T479_03780.
  Acetoacetate <=> Acetoacetyl-CoA. Succinyl-CoA + Acetoacetate <=> Succinate + Acetoacetyl-CoA (R00410, EC 2.8.3.5). Catalysed by 3-oxoacid CoA-transferase subunit A: T479_01375; 3-oxoacid CoA-transferase subunit B: T479_01380.
  L-Valine <=> 3-Methyl-2-oxobutanoic acid. L-Valine + 2-Oxoglutarate <=> 3-Methyl-2-oxobutanoic acid + L-Glutamate (R01214, EC 2.6.1.42). Catalysed by branched-chain amino acid aminotransferase: T479_06420.
  L-Valine <=> 3-Methyl-2-oxobutanoic acid. L-Valine + H2O + NAD+ <=> 3-Methyl-2-oxobutanoic acid + Ammonia + NADH + H+ (R01434, EC 1.4.1.9). Catalysed by leucine dehydrogenase: T479_14165.
  2-Methyl-3-oxopropanoate => Propanoyl-CoA. 2-Methyl-3-oxopropanoate + CoA + NAD+ <=> Propanoyl-CoA + CO2 + NADH + H+ (R00922, EC 1.2.1.27). Catalysed by malonate-semialdehyde dehydrogenase (acetylating) / methylmalonate-semialdehyde dehydrogenase: T479_03940, T479_07660.
  L-Isoleucine <=> (S)-3-Methyl-2-oxopentanoic acid. L-Isoleucine + 2-Oxoglutarate <=> (S)-3-Methyl-2-oxopentanoic acid + L-Glutamate (R02199, EC 2.6.1.42). Catalysed by branched-chain amino acid aminotransferase: T479_06420.

Compounds on the reference map, across all species
Acetyl-CoA; Thiamin diphosphate; Succinyl-CoA; Propanoyl-CoA; L-Leucine; 3-Methyl-2-oxobutanoic acid; Acetoacetate; L-Valine; 4-Methyl-2-oxopentanoate; Acetoacetyl-CoA; 2-Methyl-3-oxopropanoate; (S)-3-Hydroxy-3-methylglutaryl-CoA; L-Isoleucine; 2-Methylpropanoyl-CoA; (S)-3-Methyl-2-oxopentanoic acid; (S)-Methylmalonyl-CoA; (R)-3-Amino-2-methylpropanoate; (R)-Methylmalonyl-CoA; Methylmalonate; 3-Methylbutanoyl-CoA; 3-Methylcrotonyl-CoA; 3-Methylglutaconyl-CoA; L-3-Aminoisobutanoate; 2-Methylacetoacetyl-CoA; 2-Methylbut-2-enoyl-CoA; 2-Methylprop-2-enoyl-CoA; (2S,3S)-3-Hydroxy-2-methylbutanoyl-CoA; Branched chain fatty acid; 3-Hydroxyisovaleryl-CoA; (S)-3-Hydroxyisobutyryl-CoA; (S)-3-Hydroxyisobutyrate; (S)-Methylmalonate semialdehyde; Enzyme N6-(lipoyl)lysine; Enzyme N6-(dihydrolipoyl)lysine; 3-Methyl-1-hydroxybutyl-ThPP; [Dihydrolipoyllysine-residue (2-methylpropanoyl)transferase] S-(3-methylbutanoyl)dihydrolipoyllysine; 2-Methyl-1-hydroxypropyl-ThPP; [Dihydrolipoyllysine-residue (2-methylpropanoyl)transferase] S-(2-methylpropanoyl)dihydrolipoyllysine; 2-Methyl-1-hydroxybutyl-ThPP; [Dihydrolipoyllysine-residue (2-methylpropanoyl)transferase] S-(2-methylbutanoyl)dihydrolipoyllysine; (S)-2-Methylbutanoyl-CoA; 3-Hydroxyisovalerate

Related pathways
  Citrate cycle (TCA cycle); Pyrimidine metabolism; Valine, leucine and isoleucine biosynthesis; Propanoate metabolism; Terpenoid backbone biosynthesis
